Organism: Tomitella fengzijianii. Proteins placed by automatic annotation (unreviewed entries).

Other members. Genes: FO059_03560 (A0A516X1T3), FO059_15155 (A0A516X5T6)

Pathway: mycobactin biosynthesis (siderophore biosynthesis) in Tomitella fengzijianii.
